Solute transport > channels > VIC superfamily > cation channel (DMI1)
Saccharum spontaneum, MapMan bin assignment (PLAZA 5.0)

Identifier: 24.3.2.5
Parent bin: Solute transport > channels > VIC superfamily

Genes assigned to this bin (6):
Sspon.01G0003640-1A, Sspon.01G0003640-3C, Sspon.01G0032550-1A, Sspon.01G0032550-1P, Sspon.01G0032550-2D, Sspon.03G0002080-3D
